A KEGG organism pathway
Organism: Mesorhizobium ciceri biovar biserrulae (Prokaryotes > Bacteria > Alphaproteobacteria > Mesorhizobium)
Projected from a reference pathway through KEGG orthologs, so not all of it need apply to this organism.

Reactions
* 4-Amino-5-hydroxymethyl-2-methylpyrimidine diphosphate + 2-(2-Carboxy-4-methylthiazol-5-yl)ethyl phosphate => Thiamin monophosphate. 4-Amino-5-hydroxymethyl-2-methylpyrimidine diphosphate + 2-(2-Carboxy-4-methylthiazol-5-yl)ethyl phosphate <=> Thiamin monophosphate + Diphosphate + CO2 (R10712, EC 2.5.1.3). Catalysed by thiamine-phosphate pyrophosphorylase: Mesci_1273.
* Thiamin monophosphate => Thiamine. Thiamin monophosphate + H2O <=> Thiamine + Orthophosphate (R02135, EC 3.1.3.100). Catalysed by ribosome biogenesis GTPase / thiamine phosphate phosphatase: Mesci_5207.
* Thiamine => Thiamin diphosphate. ATP + Thiamine <=> AMP + Thiamin diphosphate (R00619, EC 2.7.6.2). Catalysed by thiamine pyrophosphokinase: Mesci_1312.
* 4-Amino-5-hydroxymethyl-2-methylpyrimidine diphosphate + 4-Methyl-5-(2-phosphooxyethyl)thiazole => Thiamin monophosphate. 4-Amino-5-hydroxymethyl-2-methylpyrimidine diphosphate + 4-Methyl-5-(2-phosphooxyethyl)thiazole <=> Diphosphate + Thiamin monophosphate (R03223, EC 2.5.1.3). Catalysed by thiamine-phosphate pyrophosphorylase: Mesci_1273.
* Thiamin diphosphate => Thiamin monophosphate. Thiamin diphosphate + H2O <=> Thiamin monophosphate + Orthophosphate (R00615, EC 3.6.1.-). Catalysed by ribosome biogenesis GTPase / thiamine phosphate phosphatase: Mesci_5207.
* Thiamin diphosphate => Thiamin triphosphate. Thiamin diphosphate + ADP <=> Thiamin triphosphate + AMP (R11319, EC 2.7.4.3). Catalysed by adenylate kinase: Mesci_3647.
* D-Glyceraldehyde 3-phosphate + Pyruvate => 1-Deoxy-D-xylulose 5-phosphate. Pyruvate + D-Glyceraldehyde 3-phosphate <=> 1-Deoxy-D-xylulose 5-phosphate + CO2 (R05636, EC 2.2.1.7). Catalysed by 1-deoxy-D-xylulose-5-phosphate synthase: Mesci_5036.
* [Enzyme]-cysteine + L-Cysteine => [Enzyme]-S-sulfanylcysteine. [Enzyme]-cysteine + L-Cysteine <=> [Enzyme]-S-sulfanylcysteine + L-Alanine (R07460, EC 2.8.1.7). Catalysed by cysteine desulfurase: Mesci_4390, Mesci_5833.

This pathway is Thiamine metabolism - Mesorhizobium ciceri biovar biserrulae.
KEGG pathway mci00730
Class: Metabolism > Metabolism of cofactors and vitamins
